Pyruvate fermentation to lactate in Diaphorina citri

Class: Fermentation. Proteins placed by automatic annotation (unreviewed entries).

Sub-pathway: (S)-lactate from pyruvate
Step 1 of 1: L-lactate dehydrogenase (EC 1.1.1.27). Genes: LOC103507882 (A0A1S4E9X7), LOC103507712 (A0A3Q0IPV0)
  (S)-lactate + NAD(+) = pyruvate + NADH + H(+) [RHEA:23444]
